Glycerophospholipid metabolism - Serratia fonticola GS2
KEGG pathway sfg00564
Organism: Serratia fonticola GS2 (Prokaryotes > Bacteria > Enterobacteria > Serratia)
Projected from a reference pathway through KEGG orthologs, so not all of it need apply to this organism.
Class: Metabolism > Lipid metabolism

## Phosphatidylethanolamine (PE) biosynthesis, PA => PS => PE (module M00093, complete in this genome)
Step 1: Phosphatidate => CDP-diacylglycerol. CTP + Phosphatidate <=> Diphosphate + CDP-diacylglycerol (R01799, EC 2.7.7.41). Catalysed by phosphatidate cytidylyltransferase: cdsA (AV650_24475).
Step 2: CDP-diacylglycerol => Phosphatidylserine. CDP-diacylglycerol + L-Serine <=> CMP + Phosphatidylserine (R01800, EC 2.7.8.8). Catalysed by CDP-diacylglycerol---serine O-phosphatidyltransferase: pssA (AV650_24290).
Step 3: Phosphatidylserine => Phosphatidylethanolamine. Phosphatidylserine <=> Phosphatidylethanolamine + CO2 (R02055, EC 4.1.1.65). Catalysed by phosphatidylserine decarboxylase: AV650_05560.

## Further reactions
1,2-Diacyl-sn-glycerol => Phosphatidate. ATP + 1,2-Diacyl-sn-glycerol <=> ADP + Phosphatidate (R02240, EC 2.7.1.107). Catalysed by diacylglycerol kinase (ATP): AV650_00790, AV650_27630.
Phosphatidylcholine => 1-Acyl-sn-glycero-3-phosphocholine. Phosphatidylcholine + H2O <=> 1-Acyl-sn-glycero-3-phosphocholine + Fatty acid (R01315, EC 3.1.1.4). Catalysed by phospholipase A1/A2: AV650_01605.
Phosphatidylcholine => 2-Acyl-sn-glycero-3-phosphocholine. Phosphatidylcholine + H2O <=> 2-Acyl-sn-glycero-3-phosphocholine + Fatty acid (R01316, EC 3.1.1.32). Catalysed by phospholipase A1/A2: AV650_01605.
sn-Glycero-3-phosphocholine => sn-Glycerol 3-phosphate + Choline. sn-Glycero-3-phosphocholine + H2O <=> Choline + sn-Glycerol 3-phosphate (R01030, EC 3.1.4.46). Catalysed by glycerophosphoryl diester phosphodiesterase: ugpQ (AV650_01405), glpQ (AV650_01560).
sn-Glycerol 3-phosphate <=> Glycerone phosphate. sn-Glycerol 3-phosphate + NAD+ <=> Glycerone phosphate + NADH + H+ (R00842, EC 1.1.1.94). Catalysed by glycerol-3-phosphate dehydrogenase (NAD(P)+): AV650_03625.
1-Acyl-sn-glycerol 3-phosphate => Phosphatidate. Phosphatidate + CoA <=> 1-Acyl-sn-glycerol 3-phosphate + Acyl-CoA (R02241, EC 2.3.1.51). Catalysed by 1-acyl-sn-glycerol-3-phosphate acyltransferase: AV650_26290.
sn-Glycerol 3-phosphate <=> Glycerone phosphate. sn-Glycerol 3-phosphate + NADP+ <=> Glycerone phosphate + NADPH + H+ (R00844, EC 1.1.1.94). Catalysed by glycerol-3-phosphate dehydrogenase (NAD(P)+): AV650_03625.
sn-Glycerol 3-phosphate <=> Glycerone phosphate. sn-Glycerol 3-phosphate + FAD <=> Glycerone phosphate + FADH2 (R00848, EC 1.1.5.3). Catalysed by glycerol-3-phosphate dehydrogenase: AV650_01550, glpD (AV650_04560); glycerol-3-phosphate dehydrogenase subunit B: AV650_01545; glycerol-3-phosphate dehydrogenase subunit C: glpC (AV650_01540).
sn-Glycerol 3-phosphate => 1-Acyl-sn-glycerol 3-phosphate. sn-Glycerol 3-phosphate + Acyl-CoA <=> 1-Acyl-sn-glycerol 3-phosphate + CoA (R00851, EC 2.3.1.15). Catalysed by glycerol-3-phosphate O-acyltransferase: AV650_00795, AV650_27635.
sn-Glycerol 3-phosphate => 1-Acyl-sn-glycerol 3-phosphate. Acyl phosphate + sn-Glycerol 3-phosphate <=> 1-Acyl-sn-glycerol 3-phosphate + Orthophosphate (R12241, EC 2.3.1.275). Catalysed by acyl phosphate:glycerol-3-phosphate acyltransferase: AV650_26515.
Phosphatidylserine => 2-Acyl-sn-glycero-3-phosphoserine. Phosphatidylserine + H2O <=> 2-Acyl-sn-glycero-3-phosphoserine + Fatty acid (R04034, EC 3.1.1.32). Catalysed by phospholipase A1/A2: AV650_01605.
Phosphatidylethanolamine => 1-Acyl-sn-glycero-3-phosphoethanolamine. Phosphatidylethanolamine + H2O <=> 1-Acyl-sn-glycero-3-phosphoethanolamine + Fatty acid (R02053, EC 3.1.1.4). Catalysed by phospholipase A1/A2: AV650_01605.
sn-Glycero-3-phosphoethanolamine => Ethanolamine + sn-Glycerol 3-phosphate. sn-Glycero-3-phosphoethanolamine + H2O <=> Ethanolamine + sn-Glycerol 3-phosphate (R01470, EC 3.1.4.46). Catalysed by glycerophosphoryl diester phosphodiesterase: ugpQ, glpQ.
Phosphatidylethanolamine => 2-Acyl-sn-glycero-3-phosphoethanolamine. Phosphatidylethanolamine + H2O <=> 2-Acyl-sn-glycero-3-phosphoethanolamine + Fatty acid (R02054, EC 3.1.1.32). Catalysed by phospholipase A1/A2: AV650_01605.
2-Acyl-sn-glycero-3-phosphoethanolamine => Phosphatidylethanolamine. Acyl-[acyl-carrier protein] + 2-Acyl-sn-glycero-3-phosphoethanolamine <=> Acyl-carrier protein + Phosphatidylethanolamine (R04864, EC 2.3.1.40). Catalysed by acyl-[acyl-carrier-protein]-phospholipid O-acyltransferase / long-chain-fatty-acid--[acyl-carrier-protein] ligase: AV650_24750.
CDP-diacylglycerol => Phosphatidate. CDP-diacylglycerol + H2O <=> CMP + Phosphatidate (R01797, EC 3.6.1.26). Catalysed by CDP-diacylglycerol pyrophosphatase: AV650_04220.
CDP-diacylglycerol => Phosphatidylglycerophosphate. CDP-diacylglycerol + sn-Glycerol 3-phosphate <=> CMP + Phosphatidylglycerophosphate (R01801, EC 2.7.8.5). Catalysed by CDP-diacylglycerol---glycerol-3-phosphate 3-phosphatidyltransferase: AV650_14190.
Phosphatidylglycerophosphate => Phosphatidylglycerol. Phosphatidylglycerophosphate + H2O <=> Phosphatidylglycerol + Orthophosphate (R02029, EC 3.1.3.27). Catalysed by phosphatidylglycerophosphatase B: AV650_17820; phosphatidylglycerophosphatase C: AV650_23715, AV650_02065.
Phosphatidylglycerol => Cardiolipin. 2 Phosphatidylglycerol <=> Cardiolipin + Glycerol (R07390, EC 2.7.8.-). Catalysed by cardiolipin synthase A/B: cls (AV650_18030).

## Other genes on the map
AV650_01585: lysophospholipase [K01048; EC 3.1.1.5]

## Modules complete in this genome
Phosphatidylethanolamine (PE) biosynthesis, PA => PS => PE (M00093)
